Methionine biosynthesis in Maliibacterium massiliense Marseille-P3954

Genome GCF_900604345.1 (Clostridia); 6 of 10 orthologous groups present.

- ThrA, Homoserine dehydrogenase (COG0460; EC 1.1.1.3): ED704_RS02110 (WP_122011915.1, 428 aa)
  (1) L-homoserine + NAD(+) = L-aspartate 4-semialdehyde + NADH + H(+). (2) L-homoserine + NADP(+) = L-aspartate 4-semialdehyde + NADPH + H(+)
- MetA, Homoserine O-succinyltransferase (COG1897; EC 2.3.1.46): ED704_RS02200 (WP_122011930.1, 306 aa)
  L-homoserine + succinyl-CoA = O-succinyl-L-homoserine + CoA
- MET17, O-acetylhomoserine sulfhydrylase (COG2873; EC 2.5.1.49): ED704_RS03530 (WP_122012170.1, 426 aa), ED704_RS04820 (WP_122013625.1, 421 aa)
  O-acetyl-L-homoserine + methanethiol = L-methionine + acetate + H(+)
- MetH1, Methionine synthase I (cobalamin-dependent), methyltransferase domain (COG0646; EC 2.1.1.13): ED704_RS06940 (WP_122012752.1, 798 aa)
  (6S)-5-methyl-5,6,7,8-tetrahydrofolate + L-homocysteine = (6S)-5,6,7,8-tetrahydrofolate + L-methionine
- MetH2, Methionine synthase I, cobalamin-binding domain (COG1410; EC 2.1.1.13): ED704_RS06940 (WP_122012752.1, 798 aa)
  (6S)-5-methyl-5,6,7,8-tetrahydrofolate + L-homocysteine = (6S)-5,6,7,8-tetrahydrofolate + L-methionine
- MetK, S-adenosylmethionine synthetase (COG0192; EC 2.5.1.6): ED704_RS08665 (WP_122013052.1, 393 aa)
  L-methionine + ATP + H2O = S-adenosyl-L-methionine + phosphate + diphosphate
Not found in this genome: MetC (COG0626), MET2 (COG2021), MetE (COG0620), MetK2 (COG1812)
